Organism: Cardamine hirsuta
Source: MapMan bin assignment (PLAZA 5.0)

Genes assigned to this bin (1):
- CARHR134590

MapMan bin: RNA processing > mRNA silencing > miRNA pathway > miRNA uridylation and cytidylation > uridylyltransferase (HESO1)
Identifier: 16.9.2.9.1
Parent bin: RNA processing > mRNA silencing > miRNA pathway > miRNA uridylation and cytidylation
